Organism: Mycolicibacterium alvei. Proteins placed by automatic annotation (unreviewed entries).

Member: cytochrome-c oxidase (EC 7.1.1.9). Genes: ctaD_1 (MALV_16270, A0A6N4USV7), ctaD_2 (MALV_49420, A0A6N4V1R9)
  4 Fe(II)-[cytochrome c] + O2 + 8 H(+)(in) = 4 Fe(III)-[cytochrome c] + 2 H2O + 4 H(+)(out) [RHEA:11436]

Pathway: oxidative phosphorylation (energy metabolism) in Mycolicibacterium alvei.
